Organism: Dioscorea dumetorum
Source: MapMan bin assignment (PLAZA 5.0)

Genes assigned to this bin (1):
- DDU743G0106

MapMan bin: Protein homeostasis > ubiquitin-proteasome system > 26S proteasome > 19S regulatory particle > non-ATPase components > regulatory component RPN11
Identifier: 19.2.5.2.2.10
Parent bin: Protein homeostasis > ubiquitin-proteasome system > 26S proteasome > 19S regulatory particle > non-ATPase components
